Alloclostridium_intestinigallinarum_corn_gapFilled_adapted (ParkinsonLab/Chicken_microbiome): L-isoleucine biosynthesis I (from threonine)
Organism: Candidatus Alloclostridium intestinigallinarum
23 reactions and 5 genes.

1. L-serine ammonia-lyase, EC 4.3.1.17, 4.2.1.13
   L-Serine => Pyruvate + NH3  (cytosol)
   Genes: k141_756_2479_1547

2. pyruvate:pyruvate acetaldehydetransferase (decarboxylating), EC 2.2.1.6, 4.1.3.18
   2 Pyruvate + H+ => CO2 + ALCTT  (cytosol)
   Genes: k141_1447_3137_1536

3. 2-Acetolactate pyruvate-lyase (carboxylating), EC 2.2.1.6, 4.1.3.18
   ALCTT + TPP <=> Pyruvate + 2-Hydroxyethyl-ThPP  (cytosol)
   Genes: k141_1447_3137_1536

4. pyruvate:thiamin diphosphate acetaldehydetransferase (decarboxylating), EC 2.2.1.6, 4.1.3.18
   Pyruvate + H+ + TPP => CO2 + 2-Hydroxyethyl-ThPP  (cytosol)
   Genes: k141_1447_3137_1536

5. (S)-2-Aceto-2-hydroxybutanoate pyruvate-lyase (carboxylating), EC 2.2.1.6, 4.1.3.18
   2-Hydroxyethyl-ThPP + 2-Oxobutyrate <=> TPP + 2-Aceto-2-hydroxybutanoate  (cytosol)
   Genes: k141_1447_3137_1536

6. (S)-2-Acetolactate pyruvate-lyase (carboxylating), EC 2.2.1.6, 4.1.3.18
   TPP + (2S)-2-hydroxy-2-methyl-3-oxobutanoate <=> Pyruvate + 2-Hydroxyethyl-ThPP  (cytosol)
   Genes: k141_1447_3137_1536

7. pyruvate:2-oxobutanoate acetaldehydetransferase (decarboxylating), EC 2.2.1.6, 4.1.3.18
   Pyruvate + H+ + 2-Oxobutyrate => CO2 + 2-Aceto-2-hydroxybutanoate  (cytosol)
   Genes: k141_1447_3137_1536

8. (S)-2-Aceto-2-hydroxybutanoate:NADP+ oxidoreductase (isomerizing), EC 1.1.1.86, 1.1.1.89
   2-Aceto-2-hydroxybutanoate <=> (R)-3-Hydroxy-3-methyl-2-oxopentanoate  (cytosol)
   Genes: k141_1447_1122_130

9. (R)-2,3-Dihydroxy-3-methylpentanoate:NADP+ oxidoreductase (isomerizing), EC 1.1.1.86, 1.1.1.89
   NADP + 2,3-Dihydroxy-3-methylvalerate <=> H+ + NADPH + (R)-3-Hydroxy-3-methyl-2-oxopentanoate  (cytosol)
   Genes: k141_1447_1122_130

10. ketol-acid reductoisomerase (2-Acetolactate), EC 1.1.1.86, 1.1.1.89
   H+ + NADPH + 2-Aceto-2-hydroxybutanoate <=> NADP + 2,3-Dihydroxy-3-methylvalerate  (cytosol)
   Genes: k141_1447_1122_130

11. (R)-2,3-Dihydroxy-3-methylpentanoate hydro-lyase, EC 4.2.1.9
   2,3-Dihydroxy-3-methylvalerate => H2O + 3MOP  (cytosol)

12. L-Isoleucine:2-oxoglutarate aminotransferase, EC 2.6.1.42
   2-Oxoglutarate + L-Isoleucine <=> L-Glutamate + 3MOP  (cytosol)
   Genes: k141_1289_1111_89

13. L-Leucine:2-oxoglutarate aminotransferase, EC 2.6.1.42
   2-Oxoglutarate + L-Leucine <=> L-Glutamate + 4MOP  (cytosol)
   Genes: k141_1289_1111_89

14. L-Valine:2-oxoglutarate aminotransferase, EC 2.6.1.42
   2-Oxoglutarate + L-Valine <=> L-Glutamate + 3-Methyl-2-oxobutanoate  (cytosol)
   Genes: k141_1289_1111_89

15. dihydroxy-acid dehydratase (2,3-dihydroxy-3-methylpentanoate), EC 4.2.1.9
   2,3-Dihydroxy-3-methylvalerate => H2O + (R)-2-Oxo-3-methylpentanoate  (cytosol)

16. pyruvate:pyruvate acetaldehydetransferase (decarboxylating), EC 2.2.1.6, 4.1.3.18
   2 Pyruvate + H+ => CO2 + (2S)-2-hydroxy-2-methyl-3-oxobutanoate  (cytosol)
   Genes: k141_1447_3137_1536

17. (R)-2,3-Dihydroxy-3-methylbutanoate:NADP+ oxidoreductase (isomerizing), EC 1.1.1.86, 1.1.1.89
   NADP + (2R)-2,3-dihydroxy-3-methylbutanoate <=> H+ + NADPH + (2S)-2-hydroxy-2-methyl-3-oxobutanoate  (cytosol)
   Genes: k141_1447_1122_130

18. (S)-2-Acetolactate methylmutase, EC 1.1.1.86, 1.1.1.89
   (2S)-2-hydroxy-2-methyl-3-oxobutanoate <=> 2-Oxo-3-hydroxyisovalerate  (cytosol)
   Genes: k141_1447_1122_130

19. (R)-2,3-Dihydroxy-3-methylbutanoate:NADP+ oxidoreductase (isomerizing), EC 1.1.1.86, 1.1.1.89
   NADP + 2,3-Dihydroxy-isovalerate <=> H+ + NADPH + 2-Oxo-3-hydroxyisovalerate  (cytosol)
   Genes: k141_1447_1122_130

20. 2,3-Dihydroxy-3-methylbutanoate:NADP+ oxidoreductase (isomerizing), EC 1.1.1.86, 1.1.1.89
   ALCTT + H+ + NADPH => NADP + 2,3-Dihydroxy-isovalerate  (cytosol)
   Genes: k141_1447_1122_130

21. 2,3-Dihydroxy-3-methylbutanoate hydro-lyase, EC 4.2.1.9
   2,3-Dihydroxy-isovalerate => H2O + 3-Methyl-2-oxobutanoate  (cytosol)

22. L-threonine ammonia-lyase (2-oxobutanoate-forming), EC 4.3.1.19, 4.2.1.16
   L-Threonine => NH3 + 2-Oxobutyrate  (cytosol)
   Genes: k141_756_2455_1466

23. (R)-2,3-Dihydroxy-3-methylbutanoate hydro-lyase, EC 4.2.1.9
   (2R)-2,3-dihydroxy-3-methylbutanoate => H2O + 3-Methyl-2-oxobutanoate  (cytosol)